Cell wall organisation > sporopollenin > export
Triticum aestivum, MapMan bin assignment (PLAZA 5.0)

Identifier: 21.8.2
Parent bin: Cell wall organisation > sporopollenin
Child terms with annotated genes: Cell wall organisation > sporopollenin > export > sporopollenin precursor exporter (3)

Cell wall organisation > sporopollenin > export > sporopollenin precursor exporter (3):
- LOC123148211 (ABC transporter G family member 26)
- LOC123155813 (ABC transporter G family member 26)
- LOC123168901 (ABC transporter G family member 26)
